Pyridoxal 5'-phosphate salvage in Tropicibacter naphthalenivorans

Class: Cofactor metabolism. Proteins placed by automatic annotation (unreviewed entries).

Sub-pathway: pyridoxal 5'-phosphate from pyridoxine 5'-phosphate
Step 1 of 1: pyridoxal 5'-phosphate synthase (EC 1.4.3.5). Genes: pdxH (TRN7648_01448, A0A0P1G6P5)
  pyridoxine 5'-phosphate + O2 = pyridoxal 5'-phosphate + H2O2 [RHEA:15149]
  pyridoxamine 5'-phosphate + O2 + H2O = pyridoxal 5'-phosphate + H2O2 + NH4(+) [RHEA:15817]
